Organism: Yoonia vestfoldensis. Proteins placed by automatic annotation (unreviewed entries).

Sub-pathway: 2-dehydro-3-deoxy-D-gluconate from pectin
Step 4 of 5: 5-dehydro-4-deoxy-D-glucuronate isomerase (EC 5.3.1.17). Genes: kduI (LOKVESSMR4R_01872, A0A1Y0EC45)
  5-dehydro-4-deoxy-D-glucuronate = 3-deoxy-D-glycero-2,5-hexodiulosonate [RHEA:23896]

Pathway: pectin degradation (glycan metabolism) in Yoonia vestfoldensis.
